Pathway: Steroid degradation - Mycobacterium lepromatosis
KEGG pathway mlm00984
Organism: Mycobacterium lepromatosis (Prokaryotes > Bacteria > Actinomycetota > Mycobacterium)
The steps and any description are KEGG's general ones. This genome's genes are matched to them by orthology.
Class: Metabolism > Xenobiotics biodegradation and metabolism

Reactions:
- Cholesterol => Cholest-4-en-3-one. Cholesterol + Oxygen <=> Cholest-4-en-3-one + Hydrogen peroxide (R01459, EC 1.1.3.6). Catalysed by cholesterol oxidase: choD (MLPF_0585).
- Cholesterol => Cholest-4-en-3-one. Cholesterol + NAD+ <=> Cholest-4-en-3-one + NADH + H+ (R09920, EC 1.1.1.145, 5.3.3.1). Catalysed by 3beta-hydroxy-Delta5-steroid dehydrogenase / steroid Delta-isomerase: hsd (MLPF_2463).
